MapMan bin: Secondary metabolism > terpenoids > carotenoid biosynthesis > xanthophylls > neoxanthin synthase (ABA4)
Species: Marchantia polymorpha
Database: MapMan bin assignment (MapMan store resource 538)
Identifier: 9.1.6.2.4
Parent bin: Secondary metabolism > terpenoids > carotenoid biosynthesis > xanthophylls

Genes assigned to this bin (1):
- mapoly0134s0007
